Pathway: Tryptophan metabolism - Pseudomonas lundensis
KEGG pathway plq00380
Organism: Pseudomonas lundensis (Prokaryotes > Bacteria > other Gammaproteobacteria > Pseudomonas)
Derived from the reference map by orthology, which does not show that the pathway is active here.
Class: Metabolism > Amino acid metabolism

## Reactions
  3-Hydroxyanthranilate => Cinnavalininate. 2 3-Hydroxyanthranilate + 4 Oxygen <=> Cinnavalininate + 2 Superoxide + 2 Hydrogen peroxide + 2 H+ (R02670, EC 1.11.1.6). Catalysed by catalase: AA042_06460, AA042_09595.
  (Indol-3-yl)acetamide => Indole-3-acetate. (Indol-3-yl)acetamide + H2O <=> Indole-3-acetate + Ammonia (R03096, EC 3.5.1.4). Catalysed by amidase: AA042_19785, AA042_20490, AA042_18845.
  2-Oxoadipate => Glutaryl-CoA. 2-Oxoadipate + CoA + NAD+ <=> Glutaryl-CoA + CO2 + NADH + H+ (R01933, EC 1.2.1.-). Catalysed by dihydrolipoyl dehydrogenase: AA042_02280, AA042_01255; 2-oxoglutarate dehydrogenase E2 component (dihydrolipoamide succinyltransferase): AA042_02285.
  Glutaryl-CoA => Crotonoyl-CoA. Glutaryl-CoA + Electron-transferring flavoprotein <=> Crotonoyl-CoA + Reduced electron-transferring flavoprotein + CO2 (R02488, EC 1.3.8.6). Catalysed by glutaryl-CoA dehydrogenase: AA042_10860.
  Crotonoyl-CoA => (S)-3-Hydroxybutanoyl-CoA. (S)-3-Hydroxybutanoyl-CoA <=> Crotonoyl-CoA + H2O (R03026, EC 4.2.1.17). Catalysed by enoyl-CoA hydratase: AA042_00270; 3-hydroxyacyl-CoA dehydrogenase / enoyl-CoA hydratase / 3-hydroxybutyryl-CoA epimerase / enoyl-CoA isomerase: AA042_02990.
  (S)-3-Hydroxybutanoyl-CoA => Acetoacetyl-CoA. (S)-3-Hydroxybutanoyl-CoA + NAD+ <=> Acetoacetyl-CoA + NADH + H+ (R01975, EC 1.1.1.35). Catalysed by 3-hydroxyacyl-CoA dehydrogenase / enoyl-CoA hydratase / 3-hydroxybutyryl-CoA epimerase / enoyl-CoA isomerase: AA042_02990.
  Acetoacetyl-CoA => Acetyl-CoA. 2 Acetyl-CoA <=> CoA + Acetoacetyl-CoA (R00238, EC 2.3.1.9). Catalysed by acetyl-CoA C-acetyltransferase: AA042_00475, AA042_00455, AA042_00280, AA042_19370, AA042_13365, AA042_14065.
